N(7)-methylguanine-tRNA biosynthesis in Phytohabitans rumicis

Class: tRNA modification. Proteins placed by automatic annotation (unreviewed entries).

Member: tRNA (guanine(46)-N(7))-methyltransferase (EC 2.1.1.33). Genes: trmB (Prum_063980, A0A6V8LFB2)
  guanosine(46) in tRNA + S-adenosyl-L-methionine = N(7)-methylguanosine(46) in tRNA + S-adenosyl-L-homocysteine [RHEA:42708]
